L-serine biosynthesis in Pachysolen tannophilus NRRL Y-2460

Class: Amino-acid biosynthesis. Proteins placed by automatic annotation (unreviewed entries).

Sub-pathway: L-serine from 3-phospho-D-glycerate
Step 1 of 3: phosphoglycerate dehydrogenase (EC 1.1.1.95); 2-oxoglutarate reductase (EC 1.1.1.399). Genes: PACTADRAFT_51111 (A0A1E4TR73)
  (2R)-3-phosphoglycerate + NAD(+) = 3-phosphooxypyruvate + NADH + H(+) [RHEA:12641]
  (R)-2-hydroxyglutarate + NAD(+) = 2-oxoglutarate + NADH + H(+) [RHEA:49612]
Step 2 of 3: phosphoserine transaminase (EC 2.6.1.52). Genes: PACTADRAFT_43890 (A0A1E4TSQ5)
  O-phospho-L-serine + 2-oxoglutarate = 3-phosphooxypyruvate + L-glutamate [RHEA:14329]
  4-(phosphooxy)-L-threonine + 2-oxoglutarate = (R)-3-hydroxy-2-oxo-4-phosphooxybutanoate + L-glutamate [RHEA:16573]

Not placed at a step:
Other members. Genes: PACTADRAFT_39572 (A0A1E4TZZ4)
